Clusters of the STRING functional association network
Organism: Klebsiella oxytoca

Pyridine nucleotide metabolic process, and NAD(P)+ transhydrogenase activity: nudC, sthA, ygaD_1, ppnK, nadB, yfaY, pntA, pntB, nadE, sppA_1, AKL36801.1, cobB_3, pncB, AKL37396.1, nadA, nadD, AKL38145.1, nadR
NAD(P)+ transhydrogenase activity, and Nicotinamide nucleotide biosynthetic process: sthA, ppnK, pntA, pntB, nadE, cobB_3, nadR
NAD biosynthetic process, and Peptidase family S49: nadB, sppA_1, AKL36801.1, pncB, AKL37396.1, nadA, AKL38145.1
Mixed, incl. Porin, and Heme catabolic process: cfxP, AKL34076.1, yheT, AKL34078.1, prs, AKL38752.1, AKL36110.1, AKL37200.1, AKL37642.1, AKL37958.1, AKL38516.1
Mixed, incl. Ribose phosphate diphosphokinase activity, and Nicotinate phosphoribosyltransferase (NAPRTase) family: cfxP, AKL34076.1, yheT, AKL34078.1, prs, AKL38752.1
Heme catabolic process, and Porin: AKL36110.1, AKL37200.1, AKL37642.1, AKL37958.1, AKL38516.1
Mixed, incl. RNA capping, and Ribonucleoside-diphosphate reductase activity: yqgF, yqgE, AKL34463.1, AKL34464.1, sprT, galP
Mixed, incl. NUDIX domain, and PP-loop family: mutM, AKL34143.1, yebN, AKL35704.1, ttcA, AKL36255.1, AKL38894.1, mltD, coaE, zapD, yacG, mutT
Mixed, incl. PP-loop family, and dephospho-CoA kinase activity: AKL34143.1, ttcA, AKL36255.1, mltD, coaE, zapD, yacG
NUDIX domain, and Manganese ion transport: mutM, yebN, AKL35704.1, AKL38894.1, mutT
Mixed, incl. Regulation of cell cycle, and Transcription antitermination: raiA, cspE, minE, minD, minC, AKL35729.1, ycgM_2-2, AKL35731.1, AKL38869.1, AKL36778.1, AKL36779.1, kstR2_2, AKL37284.1, AKL38040.1, yaeJ, yaeQ, yaeP, rof
Mixed, incl. Transcription antitermination, and Cytosolic ribosome: raiA, cspE, AKL38869.1, AKL36778.1, AKL36779.1, kstR2_2, AKL37284.1, AKL38040.1, yaeJ, yaeQ, yaeP, rof
Mixed, incl. Cytosolic ribosome, and Cold shock, CspA: raiA, cspE, AKL38869.1, kstR2_2, AKL37284.1
Mixed, incl. Stress response to copper ion, and RF-1 domain: AKL38040.1, yaeJ, yaeQ, yaeP, rof
Mixed, incl. Regulation of cell cycle, and Putative zinc- or iron-chelating domain: minE, minD, minC, AKL35729.1, ycgM_2-2, AKL35731.1
Valine, leucine and isoleucine biosynthesis, and Pyruvate metabolism: ilvC, ilvA, ilvD_2, ilvE, ilvM, AKL33539.1, ppc, AKL33740.1, ilvN, lldD, avtA, pckA, AKL34180.1, oadB_1, AKL34484.1, leuA, maeB, AKL35254.1, dld, AKL35498.1, AKL35665.1, pckA-2, AKL35856.1, pykF, AKL35936.1, budA, ldh, nifJ, ldhA_2, aldA, dmlA, AKL37258.1, ilvH, ilvI, leuA_1, leuB, leuC, leuD, oadG, AKL38225.1, AKL38226.1
Valine, leucine and isoleucine biosynthesis, and Pyruvate metabolism: ilvC, ilvA, ilvM, AKL33539.1, ppc, AKL33740.1, ilvN, lldD, pckA, AKL34180.1, oadB_1, AKL34484.1, maeB, dld, AKL35498.1, AKL35665.1, pckA-2, AKL35856.1, pykF, AKL35936.1, budA, ldh, nifJ, ldhA_2, aldA, dmlA, AKL37258.1, ilvH, ilvI, leuA_1, leuB, leuC, leuD, oadG, AKL38225.1, AKL38226.1
Pyruvate metabolism: ppc, lldD, pckA, AKL34180.1, oadB_1, maeB, dld, AKL35498.1, AKL35665.1, pckA-2, AKL35856.1, pykF, ldh, nifJ, ldhA_2, aldA, AKL37258.1, oadG, AKL38225.1, AKL38226.1
Mixed, incl. Lactate oxidation, and Pyruvate kinase activity: lldD, maeB, dld, AKL35498.1, AKL35665.1, pykF, ldh, nifJ, ldhA_2, aldA, AKL37258.1
Lactate oxidation, and Malate metabolic process: lldD, maeB, dld, pykF, ldh, nifJ
Decarboxylation-driven active transmembrane transporter activity: AKL34180.1, oadB_1, oadG, AKL38225.1, AKL38226.1
Large ribosomal subunit, and KOW: rplW, rplV, rpmC, rplX, rpmD
Acetolactate synthase activity, and Secondary alcohol metabolic process: ilvC, ilvA, ilvM, AKL33539.1, AKL33740.1, ilvN, AKL34484.1, AKL35936.1, budA, dmlA, ilvH, ilvI
Valine metabolic process, and Isocitrate/isopropylmalate dehydrogenase: ilvC, AKL33740.1, ilvN, AKL34484.1, dmlA, ilvH, ilvI
Valine, leucine and isoleucine biosynthesis: ilvD_2, ilvE, avtA, leuA, AKL35254.1
Citrate cycle (TCA cycle), and Gamma-aminobutyric acid metabolic process: aceK, aceA, aceB, AKL34004.1, mdh, AKL34177.1, ttdB, mqo, AKL35877.1, fumA_1, fumC, AKL36062.1, AKL36064.1, mqo-2, AKL36146.1, maeA_2, acnA, icd, AKL37067.1, AKL37416.1, sucD, sucC, sdhB, sdhA, sdhD, sdhC, gltA-2, gabD, AKL38133.1, gabD1, AKL38977.1, frdB, frdC, frdD
Citrate cycle (TCA cycle), and Gamma-aminobutyric acid metabolic process: AKL34004.1, mdh, AKL34177.1, ttdB, mqo, AKL35877.1, fumA_1, fumC, AKL36062.1, AKL36064.1, mqo-2, AKL36146.1, maeA_2, AKL37416.1, sucD, sucC, sdhB, sdhA, sdhD, sdhC, gltA-2, gabD, gabD1, AKL38977.1, frdB, frdC, frdD
Succinate dehydrogenase activity, and Fumarate reductase (menaquinone): AKL36064.1, sucD, sucC, sdhB, sdhA, sdhD, sdhC, AKL38977.1, frdB, frdC, frdD
Succinate dehydrogenase activity, and CoA-ligase: sucD, sucC, sdhB, sdhA, sdhD, sdhC
Fumarate hydratase activity, and Malate dehydrogenase activity: mdh, AKL34177.1, ttdB, mqo, AKL35877.1, fumA_1, fumC, AKL36062.1, mqo-2, maeA_2, AKL37416.1, gltA-2
Fumarate hydratase activity, and Citrate synthase activity: mdh, fumA_1, fumC, AKL36062.1, AKL37416.1, gltA-2
Glyoxylate cycle, and Citrate dehydratase activity: aceK, aceA, aceB, acnA, icd, AKL37067.1, AKL38133.1
rRNA-binding: rpsL, rpsG, rpsJ, rpsS, rpsC, rpsQ, rpsN, rpsH, rpsE, rpsM, rpsK, rpsD, rpsO
Propanoate metabolism, and alpha-Linolenic acid metabolism: fadB, fadA, accC, accB, AKL34155.1, AKL38772.1, scpB, AKL34500.1, AKL34501.1, AKL34556.1, AKL34558.1, AKL34605.1, grcA, eutD, fadI, fadJ, accD, pta, ackA_2, gltA, AKL35487.1, AKL36056.1, AKL36057.1, pcaF, pflD, hpdA_1, yccX, pflB, pflA, AKL37302.1, AKL37303.1, fadE, accA, AKL38385.1, mmsA, mmsA-2, acs
Propanoate metabolism, and alpha-Linolenic acid metabolism: fadB, fadA, accC, accB, AKL34155.1, AKL34556.1, AKL34558.1, AKL34605.1, eutD, fadI, fadJ, accD, pta, ackA_2, gltA, AKL35487.1, AKL36056.1, AKL36057.1, pcaF, yccX, fadE, accA, AKL38385.1, mmsA, mmsA-2, acs
Propanoate metabolism, and Acyltransferase activity, acyl groups converted into alkyl on transfer: accC, accB, AKL34155.1, AKL34558.1, AKL34605.1, eutD, accD, pta, ackA_2, gltA, AKL35487.1, yccX, accA, AKL38385.1, mmsA, mmsA-2, acs
Mixed, incl. acetyl-CoA carboxylase activity, and Acyltransferase activity, acyl groups converted into alkyl on transfer: accC, accB, AKL34155.1, AKL34558.1, AKL34605.1, accD, gltA, AKL35487.1, accA, mmsA, mmsA-2, acs
acetyl-CoA carboxylase activity, and Ketone body catabolic process: accC, accB, AKL34558.1, AKL34605.1, accD, AKL35487.1, accA
Mixed, incl. Small ribosomal subunit, and K Homology domain: rpsJ, rpsS, rpsC, rpsM, rpsK, rpsD
Taurine and hypotaurine metabolism, and Acylphosphatase: eutD, pta, ackA_2, yccX, AKL38385.1
